# A6IMG4
Organism: Rattus norvegicus (translated from human by orthology)
Modification: phosphorylation
Evidence: text mining, prediction, high-throughput screens or automatic expansion of pathway diagrams; not curated as such by hand; the effect may be indirect

Proteins and sites reported downstream:
Mapt: Ser510 [Sparser; PMID 11696419]
Raf1: Ser338 [REACH; PMID 23416466]